Pentose phosphate pathway - Halopseudomonas pelagia
KEGG pathway hpeg00030
Organism: Halopseudomonas pelagia (Prokaryotes > Bacteria > other Gammaproteobacteria > Halopseudomonas)
Genes are placed on KEGG's reference pathway by orthology. The organism may not use every step.
Class: Metabolism > Carbohydrate metabolism

The pentose phosphate pathway is a process of glucose turnover that produces NADPH as reducing equivalents and pentoses as essential parts of nucleotides. There are two different phases in the pathway. One is irreversible oxidative phase in which glucose-6P is converted to ribulose-5P by oxidative decarboxylation, and NADPH is generated. The other is reversible non-oxidative phase in which phosphorylated sugars are interconverted to generate xylulose-5P, ribulose-5P, and ribose-5P. Phosphoribosyl pyrophosphate (PRPP) formed from ribose-5P is an activated compound used in the biosynthesis of histidine and purine/pyrimidine nucleotides. This pathway map also shows the Entner-Doudoroff pathway where 6-P-gluconate is dehydrated and then cleaved into pyruvate and glyceraldehyde-3P.

Pentose phosphate pathway, non-oxidative phase, fructose-6P => ribose-5P (module M00007, complete in this genome):
1. D-Fructose 6-phosphate + D-Glyceraldehyde 3-phosphate <=> D-Erythrose 4-phosphate + D-Xylulose 5-phosphate (R01067, EC 2.2.1.1). Catalysed by transketolase: tkt (EAO82_19435).
2. D-Erythrose 4-phosphate + D-Fructose 6-phosphate <=> Sedoheptulose 7-phosphate + D-Glyceraldehyde 3-phosphate. Sedoheptulose 7-phosphate + D-Glyceraldehyde 3-phosphate <=> D-Erythrose 4-phosphate + D-Fructose 6-phosphate (R08575, EC 2.2.1.2). Catalysed by transaldolase: tal (EAO82_10545).
3. Sedoheptulose 7-phosphate + D-Glyceraldehyde 3-phosphate <=> D-Ribose 5-phosphate + D-Xylulose 5-phosphate (R01641, EC 2.2.1.1). Catalysed by transketolase: tkt.
4. D-Xylulose 5-phosphate <=> D-Ribulose 5-phosphate. D-Ribulose 5-phosphate <=> D-Xylulose 5-phosphate (R01529, EC 5.1.3.1). Catalysed by ribulose-phosphate 3-epimerase: EAO82_19555.
5. D-Ribulose 5-phosphate <=> D-Ribose 5-phosphate. D-Ribose 5-phosphate <=> D-Ribulose 5-phosphate (R01056, EC 5.3.1.6). Catalysed by ribose 5-phosphate isomerase A: rpiA (EAO82_19220).

Entner-Doudoroff pathway, glucose-6P => glyceraldehyde-3P + pyruvate (module M00008, complete in this genome):
1. beta-D-Glucose 6-phosphate => D-Glucono-1,5-lactone 6-phosphate. beta-D-Glucose 6-phosphate + NADP+ <=> D-Glucono-1,5-lactone 6-phosphate + NADPH + H+ (R02736, EC 1.1.1.363, 1.1.1.49). Catalysed by glucose-6-phosphate 1-dehydrogenase: zwf (EAO82_02365).
2. D-Glucono-1,5-lactone 6-phosphate => 6-Phospho-D-gluconate. D-Glucono-1,5-lactone 6-phosphate + H2O <=> 6-Phospho-D-gluconate (R02035, EC 3.1.1.31). Catalysed by 6-phosphogluconolactonase: pgl (EAO82_16345).
3. 6-Phospho-D-gluconate => 2-Dehydro-3-deoxy-6-phospho-D-gluconate. 6-Phospho-D-gluconate <=> 2-Dehydro-3-deoxy-6-phospho-D-gluconate + H2O (R02036, EC 4.2.1.12). Catalysed by phosphogluconate dehydratase: EAO82_16350.
4. 2-Dehydro-3-deoxy-6-phospho-D-gluconate <=> D-Glyceraldehyde 3-phosphate + Pyruvate (R05605, EC 4.1.2.14). Catalysed by 2-dehydro-3-deoxyphosphogluconate aldolase / (4S)-4-hydroxy-2-oxoglutarate aldolase: EAO82_16340.

Pentose phosphate pathway (Pentose phosphate cycle) (module M00004, partly present):
1. beta-D-Glucose 6-phosphate => D-Glucono-1,5-lactone 6-phosphate. Reaction R02736 (zwf), as in step 1 of module M00008. Alternatively: beta-D-Glucose 6-phosphate + NAD+ <=> D-Glucono-1,5-lactone 6-phosphate + NADH + H+ (R10907, EC 1.1.1.363). Catalysed by glucose-6-phosphate 1-dehydrogenase: zwf.
2. D-Glucono-1,5-lactone 6-phosphate => 6-Phospho-D-gluconate. Reaction R02035 (pgl), as in step 2 of module M00008.
3. 6-Phospho-D-gluconate => D-Ribulose 5-phosphate. Reaction R01528 or R10221. No gene is listed for this step.
4. D-Ribulose 5-phosphate <=> D-Xylulose 5-phosphate. Reaction R01529 (EAO82_19555), as in step 4 of module M00007.
5. From the product of step 3: D-Ribulose 5-phosphate <=> D-Ribose 5-phosphate. Reaction R01056 (rpiA), as in step 5 of module M00007.
6. D-Ribose 5-phosphate + D-Xylulose 5-phosphate <=> Sedoheptulose 7-phosphate + D-Glyceraldehyde 3-phosphate. Reaction R01641 (tkt), as in step 3 of module M00007.
7. Sedoheptulose 7-phosphate + D-Glyceraldehyde 3-phosphate <=> D-Erythrose 4-phosphate + D-Fructose 6-phosphate. Reaction R08575 (tal), as in step 2 of module M00007.
8. D-Erythrose 4-phosphate + D-Xylulose 5-phosphate <=> D-Fructose 6-phosphate + D-Glyceraldehyde 3-phosphate. Reaction R01067 (tkt), as in step 1 of module M00007.
9. D-Fructose 6-phosphate <=> alpha-D-Glucose 6-phosphate. alpha-D-Glucose 6-phosphate <=> D-Fructose 6-phosphate (R13199, EC 5.3.1.9). Catalysed by glucose-6-phosphate isomerase: EAO82_15795.
10. alpha-D-Glucose 6-phosphate <=> beta-D-Glucose 6-phosphate (R02739, EC 5.3.1.9). Catalysed by glucose-6-phosphate isomerase: EAO82_15795.

Formaldehyde assimilation, ribulose monophosphate pathway (module M00345, partly present):
1. D-Ribulose 5-phosphate + Formaldehyde <=> D-arabino-Hex-3-ulose 6-phosphate. Reaction R05338. No gene is listed for this step.
2. D-arabino-Hex-3-ulose 6-phosphate <=> D-Fructose 6-phosphate. Reaction R05339. No gene is listed for this step.
3. D-Fructose 6-phosphate => D-Fructose 1,6-bisphosphate. ATP + D-Fructose 6-phosphate <=> ADP + D-Fructose 1,6-bisphosphate (R00756, EC 2.7.1.11). Catalysed by ATP-dependent phosphofructokinase / diphosphate-dependent phosphofructokinase: EAO82_17275.
4. D-Fructose 1,6-bisphosphate <=> D-Glyceraldehyde 3-phosphate. D-Fructose 1,6-bisphosphate <=> Glycerone phosphate + D-Glyceraldehyde 3-phosphate (R01068, EC 4.1.2.13). Catalysed by fructose-bisphosphate aldolase, class II: fba (EAO82_19420).

Further reactions:
D-Ribose 5-phosphate <=> 5-Phospho-alpha-D-ribose 1-diphosphate. ATP + D-Ribose 5-phosphate <=> AMP + 5-Phospho-alpha-D-ribose 1-diphosphate (R01049, EC 2.7.6.1). Catalysed by ribose-phosphate pyrophosphokinase: EAO82_05085.
D-Fructose 6-phosphate <=> D-Fructose 1,6-bisphosphate. Diphosphate + D-Fructose 6-phosphate <=> Orthophosphate + D-Fructose 1,6-bisphosphate (R00764, EC 2.7.1.90). Catalysed by ATP-dependent phosphofructokinase / diphosphate-dependent phosphofructokinase: EAO82_17275.
alpha-D-Glucose 6-phosphate <=> beta-D-Fructose 6-phosphate (R02740, EC 5.3.1.9). Catalysed by glucose-6-phosphate isomerase: EAO82_15795.
alpha-D-Ribose 1-phosphate <=> D-Ribose 5-phosphate (R01057, EC 5.4.2.2). Catalysed by phosphomannomutase / phosphoglucomutase: EAO82_02570.
2-Amino-2-deoxy-D-gluconate => 2-Dehydro-3-deoxy-D-gluconate. 2-Amino-2-deoxy-D-gluconate <=> 2-Dehydro-3-deoxy-D-gluconate + Ammonia (R01544, EC 4.3.1.9). Catalysed by glucosaminate ammonia-lyase: trxB (EAO82_18575).
D-Glucose => D-Glucono-1,5-lactone. D-Glucose + Ubiquinone <=> D-Glucono-1,5-lactone + Ubiquinol (R06620, EC 1.1.5.2). Catalysed by quinoprotein glucose dehydrogenase: EAO82_02630.

Modules complete in this genome:
PRPP biosynthesis, ribose-5P => PRPP (M00005)
Pentose phosphate pathway, non-oxidative phase, fructose-6P => ribose-5P (M00007)
Entner-Doudoroff pathway, glucose-6P => glyceraldehyde-3P + pyruvate (M00008)
